# D-Amino acid metabolism - Mycolicibacterium litorale
KEGG pathway mll00470
Organism: Mycolicibacterium litorale (Prokaryotes > Bacteria > Actinomycetota > Mycolicibacterium)
The steps and any description are KEGG's general ones. This genome's genes are matched to them by orthology.
Only part of this genome's gene assignments is listed here.
Class: Metabolism > Metabolism of other amino acids

## Reactions
* D-Arginine => D-Ornithine. D-Arginine + H2O <=> D-Ornithine + Urea (R02458, EC 3.5.3.10). Catalysed by guanidinobutyrase / D-arginase: B1R94_23810, B1R94_28035.
* L-Alanine <=> D-Alanine (R00401, EC 5.1.1.1). Catalysed by alanine racemase: B1R94_22245.
* D-Glutamine => D-Glutamate. D-Glutamine + H2O <=> D-Glutamate + Ammonia (R01579, EC 3.5.1.2). Catalysed by phosphoribosylformylglycinamidine synthase subunit PurQ / glutaminase: B1R94_24450.
* L-Glutamate <=> D-Glutamate (R00260, EC 5.1.1.3). Catalysed by glutamate racemase: B1R94_08150.
* L-Proline <=> D-Proline (R01255, EC 5.1.1.4). Catalysed by proline racemase: B1R94_25385.
* meso-2,6-Diaminoheptanedioate => L-Lysine. meso-2,6-Diaminoheptanedioate <=> L-Lysine + CO2 (R00451, EC 4.1.1.20). Catalysed by diaminopimelate decarboxylase: B1R94_16050, B1R94_17025, B1R94_22610.
